Threonine and Lysine Metabolism in Roseivirga spongicola UST030701 084
Subsystem of EMBL GEMs Roseivirga spongicola UST030701 084, a genome-scale metabolic model of Roseivirga spongicola UST030701 084. It holds 13 reactions and 17 genes.
The model file names no subsystems; reactions are grouped by the subsystem or pathway that their identifiers have in BiGG, VMH, KEGG or MetaCyc, so a group may be only a fragment of its pathway.

1. Aspartate kinase, EC 2.7.2.4
   L-Aspartate + ATP <=> 4-Phospho-L-aspartate + ADP  (cytosol)
   Genes: WP_068216284.1 or WP_068221923.1

2. Aspartate-semialdehyde dehydrogenase, EC 1.2.1.11
   L-Aspartate 4-semialdehyde + NADP+ + Phosphate <=> 4-Phospho-L-aspartate + H+ + NADPH  (cytosol)
   Genes: WP_068217235.1

3. L-allo-threonine dehydrogenase, EC 1.1.1.381
   L-Allo-threonine + NADP+ <=> L-2-Amino-3-oxobutanoate + H+ + NADPH  (cytosol)
   Genes: WP_068219825.1 or WP_068220791.1

4. Homoserine dehydrogenase (NADPH), EC 1.1.1.3
   L-Homoserine + NADP+ <=> L-Aspartate 4-semialdehyde + H+ + NADPH  (cytosol)
   Genes: WP_068221923.1 or WP_084375535.1

5. Dihydrodipicolinate synthase
   L-Aspartate 4-semialdehyde + Pyruvate => 2,3-Dihydrodipicolinate + H+ + 2 H2O  (cytosol)
   Genes: WP_068215689.1 or WP_068223845.1

6. Dihydrodipicolinate reductase (NADPH), EC 1.3.1.26
   2,3-Dihydrodipicolinate + H+ + NADPH => NADP+ + 2,3,4,5-Tetrahydrodipicolinate  (cytosol)
   Genes: WP_068220628.1

7. Tetrahydrodipicolinate succinylase, EC 2.3.1.117
   H2O + Succinyl-CoA + 2,3,4,5-Tetrahydrodipicolinate => CoA + N-Succinyl-2-L-amino-6-oxoheptanedioate  (cytosol)
   Genes: WP_068220554.1 or WP_068222739.1

8. Succinyldiaminopimelate transaminase, EC 2.6.1.17
   2-Oxoglutarate + N-Succinyl-LL-2,6-diaminoheptanedioate <=> L-Glutamate + N-Succinyl-2-L-amino-6-oxoheptanedioate  (cytosol)

9. Homoserine kinase, EC 2.7.1.39
   ATP + L-Homoserine => ADP + H+ + O-Phospho-L-homoserine  (cytosol)
   Genes: WP_068221925.1

10. Threonine synthase, EC 4.2.3.1
   H2O + O-Phospho-L-homoserine => Phosphate + L-Threonine  (cytosol)
   Genes: WP_068221927.1

11. Succinyl-diaminopimelate desuccinylase, EC 3.5.1.18
   H2O + N-Succinyl-LL-2,6-diaminoheptanedioate => LL-2,6-Diaminoheptanedioate + Succinate  (cytosol)
   Genes: WP_068219693.1 or WP_068221970.1

12. Diaminopimelate epimerase, EC 5.1.1.7
   LL-2,6-Diaminoheptanedioate <=> Meso-2,6-Diaminoheptanedioate  (cytosol)
   Genes: WP_068215777.1

13. Diaminopimelate decarboxylase, EC 4.1.1.20
   Meso-2,6-Diaminoheptanedioate + H+ => CO2 + L-Lysine  (cytosol)
   Genes: WP_068216095.1